A KEGG organism pathway
Organism: Enterococcus gilvus (Prokaryotes > Bacteria > Bacilli > Enterococcus)
Derived from the reference map by orthology, which does not show that the pathway is active here.

## Reactions
* L-Tyrosine => L-Tyrosyl-tRNA(Tyr). ATP + L-Tyrosine + tRNA(Tyr) <=> AMP + Diphosphate + L-Tyrosyl-tRNA(Tyr) (R02918, EC 6.1.1.1). Catalysed by tyrosyl-tRNA synthetase: EGCR1_01830.
* L-Alanine => L-Alanyl-tRNA. ATP + L-Alanine + tRNA(Ala) <=> AMP + Diphosphate + L-Alanyl-tRNA (R03038, EC 6.1.1.7). Catalysed by alanyl-tRNA synthetase: EGCR1_05350.
* L-Arginine => L-Arginyl-tRNA(Arg). ATP + L-Arginine + tRNA(Arg) <=> AMP + Diphosphate + L-Arginyl-tRNA(Arg) (R03646, EC 6.1.1.19). Catalysed by arginyl-tRNA synthetase: EGCR1_07575.
* L-Asparagine => L-Asparaginyl-tRNA(Asn). ATP + L-Asparagine + tRNA(Asn) <=> AMP + Diphosphate + L-Asparaginyl-tRNA(Asn) (R03648, EC 6.1.1.22). Catalysed by asparaginyl-tRNA synthetase: EGCR1_09525.
* L-Asparaginyl-tRNA(Asn) => L-Aspartyl-tRNA(Asn). L-Asparaginyl-tRNA(Asn) + L-Glutamate + Orthophosphate + ADP <=> L-Aspartyl-tRNA(Asn) + L-Glutamine + ATP + H2O (R04212, EC 6.3.5.6). Catalysed by aspartyl-tRNA(Asn)/glutamyl-tRNA(Gln) amidotransferase subunit A: EGCR1_06170; aspartyl-tRNA(Asn)/glutamyl-tRNA(Gln) amidotransferase subunit B: EGCR1_06165; aspartyl-tRNA(Asn)/glutamyl-tRNA(Gln) amidotransferase subunit C: EGCR1_06175.
* L-Cysteine => L-Cysteinyl-tRNA(Cys). ATP + L-Cysteine + tRNA(Cys) <=> AMP + Diphosphate + L-Cysteinyl-tRNA(Cys) (R03650, EC 6.1.1.16). Catalysed by cysteinyl-tRNA synthetase: EGCR1_13210.
* L-Glutamate => L-Glutamyl-tRNA(Gln). ATP + L-Glutamate + tRNA(Gln) <=> AMP + Diphosphate + L-Glutamyl-tRNA(Gln) (R03651, EC 6.1.1.24). Catalysed by nondiscriminating glutamyl-tRNA synthetase: EGCR1_13200, EGCR1_11395.
* Glutaminyl-tRNA => L-Glutamyl-tRNA(Gln). Glutaminyl-tRNA + L-Glutamate + Orthophosphate + ADP <=> L-Glutamyl-tRNA(Gln) + L-Glutamine + ATP + H2O (R03905, EC 6.3.5.7). Catalysed by aspartyl-tRNA(Asn)/glutamyl-tRNA(Gln) amidotransferase subunit A: EGCR1_06170; aspartyl-tRNA(Asn)/glutamyl-tRNA(Gln) amidotransferase subunit B: EGCR1_06165; aspartyl-tRNA(Asn)/glutamyl-tRNA(Gln) amidotransferase subunit C: EGCR1_06175.
* Glycine => Glycyl-tRNA(Gly). ATP + Glycine + tRNA(Gly) <=> AMP + Diphosphate + Glycyl-tRNA(Gly) (R03654, EC 6.1.1.14). Catalysed by glycyl-tRNA synthetase alpha chain: glyQ (EGCR1_02010); glycyl-tRNA synthetase beta chain: EGCR1_02015.
* L-Histidine => L-Histidyl-tRNA(His). ATP + L-Histidine + tRNA(His) <=> AMP + Diphosphate + L-Histidyl-tRNA(His) (R03655, EC 6.1.1.21). Catalysed by histidyl-tRNA synthetase: EGCR1_02525.
* L-Isoleucine => L-Isoleucyl-tRNA(Ile). ATP + L-Isoleucine + tRNA(Ile) <=> AMP + Diphosphate + L-Isoleucyl-tRNA(Ile) (R03656, EC 6.1.1.5). Catalysed by isoleucyl-tRNA synthetase: EGCR1_08240.
* L-Leucine => L-Leucyl-tRNA. ATP + L-Leucine + tRNA(Leu) <=> AMP + Diphosphate + L-Leucyl-tRNA (R03657, EC 6.1.1.4). Catalysed by leucyl-tRNA synthetase: EGCR1_10735.
* L-Lysine => L-Lysyl-tRNA. ATP + L-Lysine + tRNA(Lys) <=> AMP + Diphosphate + L-Lysyl-tRNA (R03658, EC 6.1.1.6). Catalysed by lysyl-tRNA synthetase, class I: lysS (EGCR1_16100); lysyl-tRNA synthetase, class II: lysS (EGCR1_10915).
* L-Methionine => L-Methionyl-tRNA. ATP + L-Methionine + tRNA(Met) <=> AMP + Diphosphate + L-Methionyl-tRNA (R03659, EC 6.1.1.10). Catalysed by methionyl-tRNA synthetase: EGCR1_10455.
* L-Methionyl-tRNA + 10-Formyltetrahydrofolate <=> Tetrahydrofolate + N-Formylmethionyl-tRNA (R03940, EC 2.1.2.9). Catalysed by methionyl-tRNA formyltransferase: EGCR1_11050.
* L-Phenylalanine => L-Phenylalanyl-tRNA(Phe). ATP + L-Phenylalanine + tRNA(Phe) <=> AMP + Diphosphate + L-Phenylalanyl-tRNA(Phe) (R03660, EC 6.1.1.20). Catalysed by phenylalanyl-tRNA synthetase alpha chain: EGCR1_05075; phenylalanyl-tRNA synthetase beta chain: EGCR1_05080.
* L-Proline => L-Prolyl-tRNA(Pro). ATP + L-Proline + tRNA(Pro) <=> AMP + Diphosphate + L-Prolyl-tRNA(Pro) (R03661, EC 6.1.1.15). Catalysed by prolyl-tRNA synthetase: EGCR1_02505.
* L-Serine => L-Seryl-tRNA(Ser). ATP + L-Serine + tRNA(Ser) <=> AMP + Diphosphate + L-Seryl-tRNA(Ser) (R03662, EC 6.1.1.11). Catalysed by seryl-tRNA synthetase: EGCR1_12360.
* L-Threonine => L-Threonyl-tRNA(Thr). ATP + L-Threonine + tRNA(Thr) <=> AMP + Diphosphate + L-Threonyl-tRNA(Thr) (R03663, EC 6.1.1.3). Catalysed by threonyl-tRNA synthetase: EGCR1_17790, EGCR1_07730, EGCR1_09740.
* L-Tryptophan => L-Tryptophanyl-tRNA(Trp). ATP + L-Tryptophan + tRNA(Trp) <=> AMP + Diphosphate + L-Tryptophanyl-tRNA(Trp) (R03664, EC 6.1.1.2). Catalysed by tryptophanyl-tRNA synthetase: trpS (EGCR1_05120).
* L-Valine => L-Valyl-tRNA(Val). ATP + L-Valine + tRNA(Val) <=> AMP + Diphosphate + L-Valyl-tRNA(Val) (R03665, EC 6.1.1.9). Catalysed by valyl-tRNA synthetase: EGCR1_01420.
* L-Aspartate => L-Aspartyl-tRNA(Asp). tRNA(Asp) + L-Aspartate + ATP <=> L-Aspartyl-tRNA(Asp) + Diphosphate + AMP (R05577, EC 6.1.1.12). Catalysed by aspartyl-tRNA synthetase: EGCR1_02530.
* L-Glutamate => L-Glutamyl-tRNA(Glu). tRNA(Glu) + L-Glutamate + ATP <=> L-Glutamyl-tRNA(Glu) + Diphosphate + AMP (R05578, EC 6.1.1.24). Catalysed by nondiscriminating glutamyl-tRNA synthetase: EGCR1_13200, EGCR1_11395.
* L-Serine => L-Seryl-tRNA(Sec). ATP + L-Serine + tRNA(Sec) <=> AMP + Diphosphate + L-Seryl-tRNA(Sec) (R08218, EC 6.1.1.11). Catalysed by seryl-tRNA synthetase: EGCR1_12360.
* L-Seryl-tRNA(Sec) => L-Selenocysteinyl-tRNA(Sec). L-Seryl-tRNA(Sec) + Selenophosphoric acid <=> L-Selenocysteinyl-tRNA(Sec) + Orthophosphate (R08219, EC 2.9.1.1). Catalysed by L-seryl-tRNA(Ser) seleniumtransferase: EGCR1_00420, EGCR1_07060, EGCR1_16840, EGCR1_10045.

## Other genes on the map
* EGCR1_06485: tRNA-Ala [K14218]
* EGCR1_10850: tRNA-Ala [K14218]
* EGCR1_10905: tRNA-Ala [K14218]
* EGCR1_03610: tRNA-Arg [K14219]
* EGCR1_10860: tRNA-Arg [K14219]
* EGCR1_12285: tRNA-Arg [K14219]
* EGCR1_08195: tRNA-Arg [K14219]
* EGCR1_09315: tRNA-Arg [K14219]
* EGCR1_01225: tRNA-Asn [K14220]
* EGCR1_01345: tRNA-Asn [K14220]
* EGCR1_06470: tRNA-Asn [K14220]
* EGCR1_10825: tRNA-Asp [K14221]
* EGCR1_06450: tRNA-Asp [K14221]
* EGCR1_10795: tRNA-Asp [K14221]
* EGCR1_06420: tRNA-Cys [K14222]
* EGCR1_01610: tRNA-Gln [K14223]
* EGCR1_06425: tRNA-Gln [K14223]
* EGCR1_05025: tRNA-Gln [K14223]
* EGCR1_10770: tRNA-Glu [K14224]
* EGCR1_06460: tRNA-Glu [K14224]
* EGCR1_10810: tRNA-Glu [K14224]
* EGCR1_02040: tRNA-Glu [K14224]
* EGCR1_10785: tRNA-Gly [K14225]
* EGCR1_03325: tRNA-Gly [K14225]
* EGCR1_10870: tRNA-Gly [K14225]
* EGCR1_12295: tRNA-Gly [K14225]
* EGCR1_10820: tRNA-Gly [K14225]
* EGCR1_06410: tRNA-His [K14226]
* EGCR1_06430: tRNA-His [K14226]
* EGCR1_10780: tRNA-Ile [K14227]
* EGCR1_10815: tRNA-Ile [K14227]
* EGCR1_10880: tRNA-Leu [K14228]
* EGCR1_06415: tRNA-Leu [K14228]
* EGCR1_10865: tRNA-Leu [K14228]
* EGCR1_12290: tRNA-Leu [K14228]
* EGCR1_12305: tRNA-Leu [K14228]
* EGCR1_13430: tRNA-Leu [K14228]
* EGCR1_08810: tRNA-Lys [K14229]
* EGCR1_10885: tRNA-Lys [K14229]
* EGCR1_12310: tRNA-Lys [K14229]
* EGCR1_10800: tRNA-Met [K14230]
* EGCR1_10830: tRNA-Met [K14230]
* EGCR1_10840: tRNA-Met [K14230]
* EGCR1_10845: tRNA-Met [K14230]
* EGCR1_06445: tRNA-Phe [K14231]
* EGCR1_10790: tRNA-Phe [K14231]
* EGCR1_10855: tRNA-Pro [K14232]
* EGCR1_12280: tRNA-Pro [K14232]
* EGCR1_10775: tRNA-Ser [K14233]
* EGCR1_10805: tRNA-Ser [K14233]
* EGCR1_10835: tRNA-Ser [K14233]
* EGCR1_06465: tRNA-Ser [K14233]
* EGCR1_06585: tRNA-Ser [K14233]
* EGCR1_10875: tRNA-Thr [K14234]
* EGCR1_12300: tRNA-Thr [K14234]
* EGCR1_08600: tRNA-Thr [K14234]
* EGCR1_01335: tRNA-Thr [K14234]
* EGCR1_06435: tRNA-Trp [K14235]
* EGCR1_01605: tRNA-Tyr [K14236]
* EGCR1_06440: tRNA-Tyr [K14236]
* EGCR1_10890: tRNA-Val [K14237]
* EGCR1_06455: tRNA-Val [K14237]
* EGCR1_12315: tRNA-Val [K14237]

This pathway is Aminoacyl-tRNA biosynthesis - Enterococcus gilvus.
KEGG pathway egv00970
Class: Genetic Information Processing > Translation
